Cell Envelope Biosynthesis in Desulfovibrio vulgaris str Miyazaki F
Subsystem of EMBL GEMs Desulfovibrio vulgaris str Miyazaki F, a genome-scale metabolic model of Desulfovibrio vulgaris str Miyazaki F. It holds 116 reactions and 44 genes.
The model file names no subsystems; reactions are grouped by the subsystem or pathway that their identifiers have in BiGG, VMH, KEGG or MetaCyc, so a group may be only a fragment of its pathway.

- Acetoacetyl-ACP + H+ + NADPH <=> (3R)-3-Hydroxyacyl-[acyl-carrier protein] + NADP+ in the cytosol. 3-oxoacyl-[acyl-carrier-protein] reductase (n-C4:0) (EC 1.1.1.100), encoded by WP_015946077.1 or WP_015946717.1.
- (3R)-3-Hydroxyacyl-[acyl-carrier protein] => But-2-enoyl-[acyl-carrier protein] + H2O in the cytosol. 3-hydroxyacyl-[acyl-carrier-protein] dehydratase (n-C4:0) (EC 4.2.1.58), encoded by WP_007527376.1.
- But-2-enoyl-[acyl-carrier protein] + H+ + NADH => Butyryl-ACP (n-C4:0ACP) + NAD+ in the cytosol. Enoyl-[acyl-carrier-protein] reductase (NADH) (n-C4:0) (EC 2.3.1.-), encoded by WP_015946439.1.
- Butyryl-ACP (n-C4:0ACP) + H+ + Malonyl-[acyl-carrier protein] => 3-Oxohexanoyl-[acyl-carrier protein] + Acyl carrier protein + CO2 in the cytosol. 3-oxoacyl-[acyl-carrier-protein] synthase (n-C6:0) (EC 2.3.1.86), encoded by WP_012612150.1 or WP_015946715.1 or WP_015946718.1.
- 3-Oxohexanoyl-[acyl-carrier protein] + H+ + NADPH <=> (R)-3-Hydroxyhexanoyl-[acyl-carrier protein] + NADP+ in the cytosol. 3-oxoacyl-[acyl-carrier-protein] reductase (n-C6:0) (EC 2.3.1.86), encoded by WP_015946077.1 or WP_015946717.1.
- (R)-3-Hydroxyhexanoyl-[acyl-carrier protein] => H2O + Trans-Hex-2-enoyl-[acyl-carrier protein] in the cytosol. 3-hydroxyacyl-[acyl-carrier-protein] dehydratase (n-C6:0) (EC 4.2.1.59), encoded by WP_007527376.1.
- H+ + NADH + Trans-Hex-2-enoyl-[acyl-carrier protein] => Hexanoyl-ACP (n-C6:0ACP) + NAD+ in the cytosol. Enoyl-[acyl-carrier-protein] reductase (NADH) (n-C6:0) (EC 2.3.1.-), encoded by WP_015946439.1.
- H+ + Hexanoyl-ACP (n-C6:0ACP) + Malonyl-[acyl-carrier protein] => 3-Oxooctanoyl-[acyl-carrier protein] + Acyl carrier protein + CO2 in the cytosol. 3-oxoacyl-[acyl-carrier-protein] synthase (n-C8:0) (EC 2.3.1.86), encoded by WP_012612150.1 or WP_015946715.1 or WP_015946718.1.
- 3-Oxooctanoyl-[acyl-carrier protein] + H+ + NADPH <=> (R)-3-Hydroxyoctanoyl-[acyl-carrier protein] + NADP+ in the cytosol. 3-oxoacyl-[acyl-carrier-protein] reductase (n-C8:0) (EC 2.3.1.86), encoded by WP_015946077.1 or WP_015946717.1.
- (R)-3-Hydroxyoctanoyl-[acyl-carrier protein] => H2O + Trans-Oct-2-enoyl-[acyl-carrier protein] in the cytosol. 3-hydroxyacyl-[acyl-carrier-protein] dehydratase (n-C8:0) (EC 4.2.1.59), encoded by WP_007527376.1.
- H+ + NADH + Trans-Oct-2-enoyl-[acyl-carrier protein] => NAD+ + Octanoyl-ACP (n-C8:0ACP) in the cytosol. Enoyl-[acyl-carrier-protein] reductase (NADH) (n-C8:0) (EC 2.3.1.-), encoded by WP_015946439.1.
- H+ + Malonyl-[acyl-carrier protein] + Octanoyl-ACP (n-C8:0ACP) => 3-Oxodecanoyl-[acyl-carrier protein] + Acyl carrier protein + CO2 in the cytosol. 3-oxoacyl-[acyl-carrier-protein] synthase (n-C10:0) (EC 2.3.1.86), encoded by WP_012612150.1 or WP_015946715.1 or WP_015946718.1.
- 3-Oxodecanoyl-[acyl-carrier protein] + H+ + NADPH <=> (R)-3-Hydroxydecanoyl-[acyl-carrier protein] + NADP+ in the cytosol. 3-oxoacyl-[acyl-carrier-protein] reductase (n-C10:0) (EC 2.3.1.86), encoded by WP_015946077.1 or WP_015946717.1.
- (R)-3-Hydroxydecanoyl-[acyl-carrier protein] => H2O + Trans-Dec-2-enoyl-[acyl-carrier protein] in the cytosol. 3-hydroxyacyl-[acyl-carrier-protein] dehydratase (n-C10:0) (EC 4.2.1.59), encoded by WP_007527376.1.
- H+ + NADH + Trans-Dec-2-enoyl-[acyl-carrier protein] => Decanoyl-ACP (n-C10:0ACP) + NAD+ in the cytosol. Enoyl-[acyl-carrier-protein] reductase (NADH) (n-C10:0) (EC 2.3.1.-), encoded by WP_015946439.1.
- Decanoyl-ACP (n-C10:0ACP) + H+ + Malonyl-[acyl-carrier protein] => 3-Oxododecanoyl-[acyl-carrier protein] + Acyl carrier protein + CO2 in the cytosol. 3-oxoacyl-[acyl-carrier-protein] synthase (n-C12:0) (EC 2.3.1.86), encoded by WP_012612150.1 or WP_015946715.1 or WP_015946718.1.
- 3-Oxododecanoyl-[acyl-carrier protein] + H+ + NADPH <=> (R)-3-Hydroxydodecanoyl-[acyl-carrier protein] + NADP+ in the cytosol. 3-oxoacyl-[acyl-carrier-protein] reductase (n-C12:0) (EC 2.3.1.86), encoded by WP_015946077.1 or WP_015946717.1.
- (R)-3-Hydroxydodecanoyl-[acyl-carrier protein] => H2O + Trans-Dodec-2-enoyl-[acyl-carrier protein] in the cytosol. 3-hydroxyacyl-[acyl-carrier-protein] dehydratase (n-C12:0) (EC 4.2.1.59), encoded by WP_007527376.1.
- H+ + NADH + Trans-Dodec-2-enoyl-[acyl-carrier protein] => Dodecanoyl-ACP (n-C12:0ACP) + NAD+ in the cytosol. Enoyl-[acyl-carrier-protein] reductase (NADH) (n-C12:0) (EC 2.3.1.-), encoded by WP_015946439.1.
- Dodecanoyl-ACP (n-C12:0ACP) + H+ + Malonyl-[acyl-carrier protein] => 3-Oxotetradecanoyl-[acyl-carrier protein] + Acyl carrier protein + CO2 in the cytosol. 3-oxoacyl-[acyl-carrier-protein] synthase (n-C14:0) (EC 2.3.1.86), encoded by WP_012612150.1 or WP_015946715.1 or WP_015946718.1.
- 3-Oxotetradecanoyl-[acyl-carrier protein] + H+ + NADPH <=> (R)-3-Hydroxytetradecanoyl-[acyl-carrier protein] + NADP+ in the cytosol. 3-oxoacyl-[acyl-carrier-protein] reductase (n-C14:0) (EC 2.3.1.86), encoded by WP_015946077.1 or WP_015946717.1.
- (R)-3-Hydroxytetradecanoyl-[acyl-carrier protein] => H2O + Trans-Tetradec-2-enoyl-[acyl-carrier protein] in the cytosol. 3-hydroxyacyl-[acyl-carrier-protein] dehydratase (n-C14:0) (EC 4.2.1.59), encoded by WP_007527376.1.
- H+ + NADH + Trans-Tetradec-2-enoyl-[acyl-carrier protein] => Myristoyl-ACP (n-C14:0ACP) + NAD+ in the cytosol. Enoyl-[acyl-carrier-protein] reductase (NADH) (n-C14:0) (EC 2.3.1.-), encoded by WP_015946439.1.
- H+ + Malonyl-[acyl-carrier protein] + Myristoyl-ACP (n-C14:0ACP) => 3-Oxohexadecanoyl-[acyl-carrier protein] + Acyl carrier protein + CO2 in the cytosol. 3-oxoacyl-[acyl-carrier-protein] synthase (n-C16:0) (EC 2.3.1.86), encoded by WP_012612150.1 or WP_015946715.1 or WP_015946718.1.
- 3-Oxohexadecanoyl-[acyl-carrier protein] + H+ + NADPH <=> R-3-hydroxypalmitoyl-[acyl-carrier protein] + NADP+ in the cytosol. 3-oxoacyl-[acyl-carrier-protein] reductase (n-C16:0) (EC 2.3.1.86), encoded by WP_015946077.1 or WP_015946717.1.
- R-3-hydroxypalmitoyl-[acyl-carrier protein] => H2O + Trans-Hexadec-2-enoyl-[acyl-carrier protein] in the cytosol. 3-hydroxyacyl-[acyl-carrier-protein] dehydratase (n-C16:0) (EC 4.2.1.59), encoded by WP_007527376.1.
- H+ + NADH + Trans-Hexadec-2-enoyl-[acyl-carrier protein] => NAD+ + Palmitoyl-ACP (n-C16:0ACP) in the cytosol. Enoyl-[acyl-carrier-protein] reductase (NADH) (n-C16:0) (EC 1.3.1.9), encoded by WP_015946439.1.
- H+ + Malonyl-[acyl-carrier protein] + Palmitoyl-ACP (n-C16:0ACP) => 3-Oxooctadecanoyl-[acyl-carrier protein] + Acyl carrier protein + CO2 in the cytosol. 3-oxoacyl-[acyl-carrier-protein] synthase (n-C18:0) (EC 2.3.1.41), encoded by WP_012612150.1 or WP_015946715.1 or WP_015946718.1.
- 3-Oxooctadecanoyl-[acyl-carrier protein] + H+ + NADPH <=> (R)-3-Hydroxyoctadecanoyl-[acyl-carrier protein] + NADP+ in the cytosol. 3-oxoacyl-[acyl-carrier-protein] reductase (n-C18:0) (EC 1.1.1.100), encoded by WP_015946077.1 or WP_015946717.1.
- (R)-3-Hydroxyoctadecanoyl-[acyl-carrier protein] => H2O + Trans-octadec-2-enoyl-[acyl-carrier protein] in the cytosol. 3-hydroxyacyl-[acyl-carrier-protein] dehydratase (n-C18:0) (EC 4.2.1.61), encoded by WP_007527376.1.
- H+ + NADH + Trans-octadec-2-enoyl-[acyl-carrier protein] => NAD+ + Octadecanoyl-ACP (n-C18:0ACP) in the cytosol. Enoyl-[acyl-carrier-protein] reductase (NADH) (n-C18:0) (EC 1.3.1.9), encoded by WP_015946439.1.
- H+ + NADPH + Trans-octadec-2-enoyl-[acyl-carrier protein] => NADP+ + Octadecanoyl-ACP (n-C18:0ACP) in the cytosol. Enoyl-[acyl-carrier-protein] reductase (NADPH) (n-C18:0) (EC 1.3.1.10), encoded by WP_015946439.1.
- Acyl carrier protein + ATP + Tetradecanoate (n-C14:0) => AMP + Myristoyl-ACP (n-C14:0ACP) + Diphosphate in the cytosol. Acyl-[acyl-carrier-protein] synthetase (n-C14:0) (EC 6.2.1.20), encoded by WP_012613352.1.
- Acyl carrier protein + ATP + Tetradecenoate (n-C14:1) => AMP + Diphosphate + Cis-tetradec-7-enoyl-[acyl-carrier protein] (n-C14:1) in the cytosol. Acyl-[acyl-carrier-protein] synthetase  (n-C14:1) (EC 6.2.1.20), encoded by WP_012613352.1.
- H+ + Malonyl-[acyl-carrier protein] + Cis-tetradec-7-enoyl-[acyl-carrier protein] (n-C14:1) => 3-oxo-cis-palm-9-eoyl-[acyl-carrier protein] + Acyl carrier protein + CO2 in the cytosol. 3-oxoacyl-[acyl-carrier-protein] synthase (n-C16:1) (EC 2.3.1.41), encoded by WP_015946715.1 or WP_015946718.1.
- 3-oxo-cis-palm-9-eoyl-[acyl-carrier protein] + H+ + NADPH => (R)-3-hydroxy-cis-palm-9-eoyl-[acyl-carrier protein] + NADP+ in the cytosol. 3-oxoacyl-[acyl-carrier-protein] reductase (n-C16:1) (EC 1.1.1.100), encoded by WP_015946077.1 or WP_015946717.1.
- (R)-3-hydroxy-cis-palm-9-eoyl-[acyl-carrier protein] => H2O + Trans-3-cis-9-palmitoleoyl-[acyl-carrier protein] in the cytosol. 3-hydroxyacyl-[acyl-carrier-protein] dehydratase (n-C16:1) (EC 4.2.1.61), encoded by WP_007527376.1.
- H+ + NADH + Trans-3-cis-9-palmitoleoyl-[acyl-carrier protein] => Cis-hexadec-9-enoyl-[acyl-carrier protein] (n-C16:1) + NAD+ in the cytosol. Enoyl-[acyl-carrier-protein] reductase (NADH) (n-C16:1) (EC 1.3.1.9), encoded by WP_015946439.1.
- H+ + Cis-hexadec-9-enoyl-[acyl-carrier protein] (n-C16:1) + Malonyl-[acyl-carrier protein] => 3-oxo-cis-vacc-11-enoyl-[acyl-carrier protein] + Acyl carrier protein + CO2 in the cytosol. 3-oxoacyl-[acyl-carrier-protein] synthase (n-C18:1) (EC 2.3.1.179), encoded by WP_012612150.1 or WP_015946715.1 or WP_015946718.1.
- 3-oxo-cis-vacc-11-enoyl-[acyl-carrier protein] + H+ + NADPH => (R)-3-hydroxy-cis-vacc-11-enoyl-[acyl-carrier protein] + NADP+ in the cytosol. 3-oxoacyl-[acyl-carrier-protein] reductase (n-C18:1) (EC 1.1.1.100), encoded by WP_015946077.1 or WP_015946717.1.
- (R)-3-hydroxy-cis-vacc-11-enoyl-[acyl-carrier protein] => H2O + Trans-3-cis-11-vacceoyl-[acyl-carrier protein] in the cytosol. 3-hydroxyacyl-[acyl-carrier-protein] dehydratase (n-C18:1) (EC 4.2.1.61), encoded by WP_007527376.1.
- H+ + NADH + Trans-3-cis-11-vacceoyl-[acyl-carrier protein] => NAD+ + Cis-octadec-11-enoyl-[acyl-carrier protein] (n-C18:1) in the cytosol. Enoyl-[acyl-carrier-protein] reductase (NADH) (n-C18:1) (EC 1.3.1.9), encoded by WP_015946439.1.
- H+ + NADPH + Trans-3-cis-11-vacceoyl-[acyl-carrier protein] => NADP+ + Cis-octadec-11-enoyl-[acyl-carrier protein] (n-C18:1) in the cytosol. Enoyl-[acyl-carrier-protein] reductase (NADPH) (n-C18:1) (EC 1.3.1.10), encoded by WP_015946439.1.
- Acyl carrier protein + ATP + Hexadecanoate (n-C16:0) => AMP + Palmitoyl-ACP (n-C16:0ACP) + Diphosphate in the cytosol. Acyl-[acyl-carrier-protein] synthetase  (n-C16:0) (EC 6.2.1.20), encoded by WP_012613352.1.
- Acyl carrier protein + ATP + Hexadecenoate (n-C16:1) => AMP + Cis-hexadec-9-enoyl-[acyl-carrier protein] (n-C16:1) + Diphosphate in the cytosol. Acyl-[acyl-carrier-protein] synthetase  (n-C16:1), encoded by WP_012613352.1.
- Acyl carrier protein + ATP + Octadecenoate (n-C18:1) => AMP + Cis-octadec-11-enoyl-[acyl-carrier protein] (n-C18:1) + Diphosphate in the cytosol. Acyl-[acyl-carrier-protein] synthetase  (n-C18:1), encoded by WP_012613352.1.
- Acyl carrier protein + ATP + Octadecanoate (n-C18:0) => AMP + Octadecanoyl-ACP (n-C18:0ACP) + Diphosphate in the cytosol. Acyl-[acyl-carrier-protein] synthetase  (n-C18:0) (EC 6.2.1.20), encoded by WP_012613352.1.
- Acyl carrier protein + ATP + Dodecanoate (n-C12:0) => AMP + Dodecanoyl-ACP (n-C12:0ACP) + Diphosphate in the cytosol. Acyl-[acyl-carrier-protein] synthetase  (n-C12:0) (EC 6.2.1.), encoded by WP_012613352.1.
- Acyl carrier protein + ATP + Decanoate (n-C10:0) => AMP + Decanoyl-ACP (n-C10:0ACP) + Diphosphate in the cytosol. Acyl-[acyl-carrier-protein] synthetase  (n-C10:0) (EC 6.2.1.20), encoded by WP_012613352.1.
- Acyl carrier protein + ATP + Octanoate (n-C8:0) => AMP + Octanoyl-ACP (n-C8:0ACP) + Diphosphate in the cytosol. Acyl-[acyl-carrier-protein] synthetase  (n-C8:0) (EC 6.2.1.), encoded by WP_012613352.1.
- H+ + NADPH + Trans-3-cis-9-palmitoleoyl-[acyl-carrier protein] => Cis-hexadec-9-enoyl-[acyl-carrier protein] (n-C16:1) + NADP+ in the cytosol. Enoyl-[acyl-carrier-protein] reductase (NADPH) (n-C16:1) (EC 1.3.1.10), encoded by WP_015946439.1.
- H+ + NADPH + Trans-Hexadec-2-enoyl-[acyl-carrier protein] => NADP+ + Palmitoyl-ACP (n-C16:0ACP) in the cytosol. Enoyl-[acyl-carrier-protein] reductase (NADPH) (n-C16:0) (EC 1.3.1.10), encoded by WP_015946439.1.
- H+ + NADPH + Trans-Tetradec-2-enoyl-[acyl-carrier protein] => Myristoyl-ACP (n-C14:0ACP) + NADP+ in the cytosol. Enoyl-[acyl-carrier-protein] reductase (NADPH) (n-C14:0) (EC 2.3.1.86), encoded by WP_015946439.1.
- H+ + NADPH + Trans-Dodec-2-enoyl-[acyl-carrier protein] => Dodecanoyl-ACP (n-C12:0ACP) + NADP+ in the cytosol. Enoyl-[acyl-carrier-protein] reductase (NADPH) (n-C12:0) (EC 2.3.1.86), encoded by WP_015946439.1.
- H+ + NADPH + Trans-Dec-2-enoyl-[acyl-carrier protein] => Decanoyl-ACP (n-C10:0ACP) + NADP+ in the cytosol. Enoyl-[acyl-carrier-protein] reductase (NADPH) (n-C10:0) (EC 2.3.1.86), encoded by WP_015946439.1.
- Trans-Dec-2-enoyl-[acyl-carrier protein] <=> Cis-dec-3-enoyl-[acyl-carrier protein] (n-C10:1) in the cytosol. Trans-2-decenoyl-ACP isomerase, encoded by WP_007527376.1.
- Cis-dec-3-enoyl-[acyl-carrier protein] (n-C10:1) + H+ + Malonyl-[acyl-carrier protein] => 3-oxo-cis-dodec-5-enoyl-[acyl-carrier protein] + Acyl carrier protein + CO2 in the cytosol. 3-oxoacyl-[acyl-carrier-protein] synthase (n-C12:1) (EC 2.3.1.41), encoded by WP_015946715.1 or WP_015946718.1.
- 3-oxo-cis-dodec-5-enoyl-[acyl-carrier protein] + H+ + NADPH => (R)-3-hydroxy-cis-dodec-5-enoyl-[acyl-carrier protein] + NADP+ in the cytosol. 3-oxoacyl-[acyl-carrier-protein] reductase (n-C12:1) (EC 1.1.1.100), encoded by WP_015946077.1 or WP_015946717.1.
- (R)-3-hydroxy-cis-dodec-5-enoyl-[acyl-carrier protein] => H2O + Trans-3-cis-5-dodecenoyl-[acyl-carrier protein] in the cytosol. 3-hydroxyacyl-[acyl-carrier-protein] dehydratase (n-C12:1) (EC 4.2.1.61), encoded by WP_007527376.1.
- H+ + NADH + Trans-3-cis-5-dodecenoyl-[acyl-carrier protein] => Cis-dodec-5-enoyl-[acyl-carrier protein] (n-C12:1) + NAD+ in the cytosol. Enoyl-[acyl-carrier-protein] reductase (NADH) (n-C12:1) (EC 1.3.1.9), encoded by WP_015946439.1.
- Cis-dodec-5-enoyl-[acyl-carrier protein] (n-C12:1) + H+ + Malonyl-[acyl-carrier protein] => 3-oxo-cis-myristol-7-eoyl-[acyl-carrier protein] + Acyl carrier protein + CO2 in the cytosol. 3-oxoacyl-[acyl-carrier-protein] synthase (n-C14:1) (EC 2.3.1.41), encoded by WP_015946715.1 or WP_015946718.1.
- 3-oxo-cis-myristol-7-eoyl-[acyl-carrier protein] + H+ + NADPH => (R)-3-hydroxy-cis-myristol-7-eoyl-[acyl-carrier protein] + NADP+ in the cytosol. 3-oxoacyl-[acyl-carrier-protein] reductase (n-C14:1) (EC 1.1.1.100), encoded by WP_015946077.1 or WP_015946717.1.
- (R)-3-hydroxy-cis-myristol-7-eoyl-[acyl-carrier protein] => H2O + Trans-3-cis-7-myristoleoyl-[acyl-carrier protein] in the cytosol. 3-hydroxyacyl-[acyl-carrier-protein] dehydratase (n-C14:1) (EC 4.2.1.61), encoded by WP_007527376.1.
- H+ + NADH + Trans-3-cis-7-myristoleoyl-[acyl-carrier protein] => NAD+ + Cis-tetradec-7-enoyl-[acyl-carrier protein] (n-C14:1) in the cytosol. Enoyl-[acyl-carrier-protein] reductase (NADH) (n-C14:1) (EC 1.3.1.9), encoded by WP_015946439.1.
- H+ + NADPH + Trans-3-cis-7-myristoleoyl-[acyl-carrier protein] => NADP+ + Cis-tetradec-7-enoyl-[acyl-carrier protein] (n-C14:1) in the cytosol. Enoyl-[acyl-carrier-protein] reductase (NADPH) (n-C14:1) (EC 1.3.1.10), encoded by WP_015946439.1.
- H+ + NADPH + Trans-3-cis-5-dodecenoyl-[acyl-carrier protein] => Cis-dodec-5-enoyl-[acyl-carrier protein] (n-C12:1) + NADP+ in the cytosol. Enoyl-[acyl-carrier-protein] reductase (NADPH) (n-C12:1) (EC 1.3.1.10), encoded by WP_015946439.1.
- H+ + NADPH + Trans-Oct-2-enoyl-[acyl-carrier protein] => NADP+ + Octanoyl-ACP (n-C8:0ACP) in the cytosol. Enoyl-[acyl-carrier-protein] reductase (NADPH) (n-C8:0) (EC 2.3.1.86), encoded by WP_015946439.1.
- H+ + NADPH + Trans-Hex-2-enoyl-[acyl-carrier protein] => Hexanoyl-ACP (n-C6:0ACP) + NADP+ in the cytosol. Enoyl-[acyl-carrier-protein] reductase (NADPH) (n-C6:0) (EC 2.3.1.86), encoded by WP_015946439.1.
- But-2-enoyl-[acyl-carrier protein] + H+ + NADPH => Butyryl-ACP (n-C4:0ACP) + NADP+ in the cytosol. Enoyl-[acyl-carrier-protein] reductase (NADPH) (n-C4:0) (EC 2.3.1.86), encoded by WP_015946439.1.
- 2 D-Alanine + ATP <=> ADP + D-Alanyl-D-alanine + H+ + Phosphate in the cytosol. D-alanine-D-alanine ligase (reversible) (EC 6.3.2.4), encoded by WP_012612099.1 or WP_012612384.1.
- D-Alanyl-D-alanine + ATP + UDP-N-acetylmuramoyl-L-alanyl-D-gamma-glutamyl-meso-2,6-diaminopimelate => ADP + H+ + Phosphate + UDP-N-acetylmuramoyl-L-alanyl-D-glutamyl-meso-2,6-diaminopimeloyl-D-alanyl-D-alanine in the cytosol. UDP-N-acetylmuramoyl-L-alanyl-D-glutamyl-meso-2,6-diaminopimeloyl-D-alanyl-D-alanine synthetase (EC 6.3.2.10), encoded by WP_012612386.1.
- Undecaprenyl phosphate + UDP-N-acetylmuramoyl-L-alanyl-D-glutamyl-meso-2,6-diaminopimeloyl-D-alanyl-D-alanine => Undecaprenyl-diphospho-N-acetylmuramoyl-L-alanyl-D-glutamyl-meso-2,6-diaminopimeloyl-D-alanyl-D-alanine + UMP in the cytosol. Phospho-N-acetylmuramoyl-pentapeptide-transferase (meso-2,6-diaminopimelate) (EC 2.7.8.13), encoded by WP_012612105.1.
- UDP-N-acetyl-D-glucosamine + Undecaprenyl-diphospho-N-acetylmuramoyl-L-alanyl-D-glutamyl-meso-2,6-diaminopimeloyl-D-alanyl-D-alanine => H+ + Undecaprenyl-diphospho-N-acetylmuramoyl-(N-acetylglucosamine)-L-ala-D-glu-meso-2,6-diaminopimeloyl-D-ala-D-ala + UDP in the cytosol. UDP-N-acetylglucosamine-N-acetylmuramyl-(pentapeptide)pyrophosphoryl-undecaprenol N-acetylglucosamine transferase (EC 2.4.1.227), encoded by WP_012612102.1.
- Undecaprenyl-diphospho-N-acetylmuramoyl-(N-acetylglucosamine)-L-ala-D-glu-meso-2,6-diaminopimeloyl-D-ala-D-ala [cytosol] <=> Undecaprenyl-diphospho-N-acetylmuramoyl-(N-acetylglucosamine)-L-ala-D-glu-meso-2,6-diaminopimeloyl-D-ala-D-ala [extracellular space]. PBP substrate translocator, no gene assigned.
- Ethanolamine => Acetaldehyde + Ammonium in the cytosol. Ethanolamine ammonia-lyase (EC 4.3.1.7), encoded by WP_012612390.1 and WP_012612391.1.
- ATP [cytosol] + CoA [cytosol] + Decanoate (n-C10:0) [periplasm] + H+ [periplasm] => AMP [cytosol] + Decanoyl-CoA (n-C10:0CoA) [cytosol] + H+ [cytosol] + Diphosphate [cytosol]. Fatty-acid-CoA ligase (decanoate transport via vectoral Co-A coupling), encoded by WP_012613352.1 or WP_015945991.1.
- Decanoyl-CoA (n-C10:0CoA) + H2O => CoA + Decanoate (n-C10:0) + H+ in the cytosol. Fatty-acid-CoA thioesterase (decanoate) (EC 3.1.2.2), no gene assigned.
- ATP [cytosol] + CoA [cytosol] + Dodecanoate (n-C12:0) [periplasm] + H+ [periplasm] => AMP [cytosol] + Dodecanoyl-CoA (n-C12:0CoA) [cytosol] + H+ [cytosol] + Diphosphate [cytosol]. Fatty-acid-CoA ligase (dodecanoate transport via vectoral Co-A coupling), encoded by WP_012613352.1 or WP_015945991.1.
- Dodecanoyl-CoA (n-C12:0CoA) + H2O => CoA + Dodecanoate (n-C12:0) + H+ in the cytosol. Fatty-acid-CoA thioesterase (dodecanoate) (EC 3.1.2.2), no gene assigned.
- ATP [cytosol] + CoA [cytosol] + H+ [periplasm] + Tetradecanoate (n-C14:0) [periplasm] => AMP [cytosol] + H+ [cytosol] + Diphosphate [cytosol] + Tetradecanoyl-CoA (n-C14:0CoA) [cytosol]. Fatty-acid-CoA ligase (tetradecanoate transport via vectoral Co-A coupling), encoded by WP_012613352.1 or WP_015945991.1.
- H2O + Tetradecanoyl-CoA (n-C14:0CoA) => CoA + H+ + Tetradecanoate (n-C14:0) in the cytosol. Fatty-acid-CoA thioesterase (tetradecanoate) (EC 3.1.2.2), encoded by WP_012613416.1.
- ATP [cytosol] + CoA [cytosol] + H+ [periplasm] + Tetradecenoate (n-C14:1) [periplasm] => AMP [cytosol] + H+ [cytosol] + Diphosphate [cytosol] + Tetradecenoyl-CoA (n-C14:1CoA) [cytosol]. Fatty-acid-CoA ligase (tetradecenoate transport via vectoral Co-A coupling), encoded by WP_012613352.1 or WP_015945991.1.
- ATP [cytosol] + CoA [cytosol] + H+ [periplasm] + Hexadecanoate (n-C16:0) [periplasm] => AMP [cytosol] + H+ [cytosol] + Palmitoyl-CoA (n-C16:0CoA) [cytosol] + Diphosphate [cytosol]. Fatty-acid-CoA ligase (hexadecanoate transport via vectoral Co-A coupling), encoded by WP_012613352.1 or WP_015945991.1.
- H2O + Palmitoyl-CoA (n-C16:0CoA) => CoA + H+ + Hexadecanoate (n-C16:0) in the cytosol. Fatty-acid-CoA thioesterase (hexadecanoate) (EC 3.1.2.22), encoded by WP_012613416.1.
- ATP [cytosol] + CoA [cytosol] + H+ [periplasm] + Hexadecenoate (n-C16:1) [periplasm] => AMP [cytosol] + H+ [cytosol] + Hexadecenoyl-CoA (n-C16:1CoA) [cytosol] + Diphosphate [cytosol]. Fatty-acid-CoA ligase (hexadecenoate transport via vectoral Co-A coupling), encoded by WP_012613352.1 or WP_015945991.1.
- H2O + Hexadecenoyl-CoA (n-C16:1CoA) => CoA + H+ + Hexadecenoate (n-C16:1) in the cytosol. Fatty-acid-CoA thioesterase (hexadecenoate), encoded by WP_012613416.1.
- ATP [cytosol] + CoA [cytosol] + H+ [periplasm] + Octadecanoate (n-C18:0) [periplasm] => AMP [cytosol] + H+ [cytosol] + Diphosphate [cytosol] + Stearoyl-CoA (n-C18:0CoA) [cytosol]. Fatty-acid-CoA ligase (octadecanoate transport via vectoral Co-A coupling), encoded by WP_012613352.1 or WP_015945991.1.
- ATP [cytosol] + CoA [cytosol] + H+ [periplasm] + Octadecenoate (n-C18:1) [periplasm] => AMP [cytosol] + H+ [cytosol] + Octadecenoyl-CoA (n-C18:1CoA) [cytosol] + Diphosphate [cytosol]. Fatty-acid-CoA ligase (octadecenoate transport via vectoral Co-A coupling), encoded by WP_012613352.1 or WP_015945991.1.
- H2O + Octadecenoyl-CoA (n-C18:1CoA) => CoA + H+ + Octadecenoate (n-C18:1) in the cytosol. Fatty-acid-CoA thioesterase (octadecenoate), no gene assigned.
- ATP [cytosol] + CoA [cytosol] + H+ [periplasm] + Hexanoate (n-C6:0) [periplasm] => AMP [cytosol] + H+ [cytosol] + Hexanoyl-CoA (n-C6:0CoA) [cytosol] + Diphosphate [cytosol]. Fatty-acid-CoA ligase (hexanoate transport via vectoral Co-A coupling), encoded by WP_012613352.1 or WP_015945991.1.
- H2O + Hexanoyl-CoA (n-C6:0CoA) => CoA + H+ + Hexanoate (n-C6:0) in the cytosol. Fatty-acid-CoA thioesterase (hexanoate), no gene assigned.
- ATP [cytosol] + CoA [cytosol] + H+ [periplasm] + Octanoate (n-C8:0) [periplasm] => AMP [cytosol] + H+ [cytosol] + Octanoyl-CoA (n-C8:0CoA) [cytosol] + Diphosphate [cytosol]. Fatty-acid-CoA ligase (octanoate transport via vectoral Co-A coupling), encoded by WP_012613352.1 or WP_015945991.1.
- H2O + Octanoyl-CoA (n-C8:0CoA) => CoA + H+ + Octanoate (n-C8:0) in the cytosol. Fatty-acid-CoA thioesterase (octanoate), no gene assigned.
- Acetyl-CoA + D-Glucosamine 1-phosphate => N-Acetyl-D-glucosamine 1-phosphate + CoA + H+ in the cytosol. Glucosamine-1-phosphate N-acetyltransferase (EC 2.3.1.157), encoded by WP_012611186.1 or WP_012612323.1 or WP_012612960.1.
- N-Acetyl-D-glucosamine 1-phosphate + H+ + UTP => Diphosphate + UDP-N-acetyl-D-glucosamine in the cytosol. UDP-N-acetylglucosamine diphosphorylase (EC 2.7.7.23), encoded by WP_012611186.1 or WP_012612323.1 or WP_012612960.1.
- Phosphoenolpyruvate + UDP-N-acetyl-D-glucosamine => Phosphate + UDP-N-acetyl-3-O-(1-carboxyvinyl)-D-glucosamine in the cytosol. UDP-N-acetylglucosamine 1-carboxyvinyltransferase (EC 2.5.1.7), encoded by WP_015946083.1.
- H+ + NADPH + UDP-N-acetyl-3-O-(1-carboxyvinyl)-D-glucosamine => NADP+ + UDP-N-acetylmuramate in the cytosol. UDP-N-acetylenolpyruvoylglucosamine reductase (EC 1.3.1.98), encoded by WP_012612100.1.
- L-Alanine + ATP + UDP-N-acetylmuramate => ADP + H+ + Phosphate + UDP-N-acetylmuramoyl-L-alanine in the cytosol. UDP-N-acetylmuramoyl-L-alanine synthetase (EC 6.3.2.8), encoded by WP_012612101.1.
- ATP + D-Glutamate + UDP-N-acetylmuramoyl-L-alanine => ADP + H+ + Phosphate + UDP-N-acetylmuramoyl-L-alanyl-D-glutamate in the cytosol. UDP-N-acetylmuramoyl-L-alanyl-D-glutamate synthetase (EC 6.3.2.9), encoded by WP_012612104.1.
- Meso-2,6-Diaminoheptanedioate + ATP + UDP-N-acetylmuramoyl-L-alanyl-D-glutamate => ADP + H+ + Phosphate + UDP-N-acetylmuramoyl-L-alanyl-D-gamma-glutamyl-meso-2,6-diaminopimelate in the cytosol. UDP-N-acetylmuramoyl-L-alanyl-D-glutamyl-meso-2,6-diaminopimelate synthetase (EC 6.3.2.13), encoded by WP_012612106.1.
- CTP + D-Glucose 1-phosphate + H+ <=> Diphosphate + CDP-glucose in the cytosol. Alpha-D-glucose cytidylyltransferase (EC 2.7.7.33), encoded by WP_012613026.1.
- CDP-glucose => H2O + CDP-4-dehydro-6-deoxy-D-glucose in the cytosol. CDP glucose 4 6 dehydratase (EC 4.2.1.45), no gene assigned.
- H+ + NADH + CDP-4-dehydro-6-deoxy-D-glucose => H2O + NAD+ + CDP-4-dehydro-3-6-dideoxy-D-glucose in the cytosol. CDP 4 dehydro 6 deoxyglucose reductase, no gene assigned.
- H+ + NADH + CDP-4-dehydro-3-6-dideoxy-D-glucose => NAD+ + CDP-abequose in the cytosol. CDP abequose synthase, no gene assigned.
- DTTP + D-Glucose 1-phosphate + H+ => DTDPglucose + Diphosphate in the cytosol. Glucose-1-phosphate thymidylyltransferase (EC 2.7.7.24), encoded by WP_012612512.1 or WP_012613026.1 or WP_015946328.1.
- DTDPglucose => DTDP-4-dehydro-6-deoxy-D-glucose + H2O in the cytosol. DTDPglucose 4,6-dehydratase (EC 4.2.1.46), encoded by WP_012611298.1 or WP_012612973.1 or WP_012613027.1 or WP_012613194.1 or WP_015946329.1.
- DTDP-4-dehydro-6-deoxy-D-glucose => DTDP-4-dehydro-6-deoxy-L-mannose in the cytosol. DTDP-4-dehydrorhamnose 3,5-epimerase (EC 5.1.3.13), encoded by WP_015946319.1.
- DTDP-4-dehydro-6-deoxy-L-mannose + H+ + NADPH => DTDP-L-rhamnose + NADP+ in the cytosol. DTDP-4-dehydrorhamnose reductase (EC 1.1.1.133), encoded by WP_012611297.1.
- D-Glucose 1-phosphate + H+ + UTP => Diphosphate + UDPglucose in the cytosol. UTP-glucose-1-phosphate uridylyltransferase (irreversible) (EC 2.7.7.9), encoded by WP_012611229.1 or WP_049761651.1.
- H2O + 2 NAD+ + UDPglucose => 3 H+ + 2 NADH + UDP-D-glucuronate in the cytosol. UDPglucose 6-dehydrogenase (EC 1.1.1.22), encoded by WP_012611433.1.
- D-Fructose 6-phosphate + L-Glutamine => D-Glucosamine 6-phosphate + L-Glutamate in the cytosol. Glutamine-fructose-6-phosphate transaminase (EC 2.6.1.16), encoded by WP_012612828.1.
- D-Glucosamine 1-phosphate <=> D-Glucosamine 6-phosphate in the cytosol. Phosphoglucosamine mutase (EC 5.4.2.10), encoded by WP_012611228.1 or WP_012611380.1.
- D-Glutamate <=> L-Glutamate in the cytosol. Glutamate racemase (EC 5.1.1.3), encoded by WP_015946433.1.
- GDP + H+ + D-Mannose 1-phosphate => GDP-D-mannose + Phosphate in the cytosol. Mannose-1-phosphate guanylyltransferase (GDP) (EC 2.7.7.22), encoded by WP_015946318.1.
- Acetyl-CoA + Undecaprenyl diphosphate galactose-rhamnose-mannose-abequose => CoA + Undecaprenyl diphosphate galactose-rhamnose-mannose-abequose-acetyl in the cytosol. O-antigen Acetyl-Transferase, no gene assigned.
- H2O + Undecaprenyl diphosphate => H+ + Phosphate + Undecaprenyl phosphate in the cytosol. Undecaprenyl-diphosphatase, encoded by WP_012611529.1.